Organism: Carpinus fangiana
Source: MapMan bin assignment (PLAZA 5.0)

Genes assigned to this bin (2):
- Cfa009457
- Cfa026894

MapMan bin: Lipid metabolism > phytosterol biosynthesis > plant sterol pathway > obtusifoliol 14-alpha demethylase
Identifier: 5.5.1.2
Parent bin: Lipid metabolism > phytosterol biosynthesis > plant sterol pathway
